# RNA processing > RNA modification > acetylation > tRNA/rRNA cytidine acetyltransferase

Organism: Asparagus officinalis
Source: MapMan bin assignment (PLAZA 5.0)

Genes assigned to this bin (1):
- evm.TU.AsparagusV1_01.314.V1.1

Identifier: 16.5.9.1
Parent bin: RNA processing > RNA modification > acetylation
